A KEGG organism pathway
Organism: Roseibium aggregatum (Prokaryotes > Bacteria > Alphaproteobacteria > Roseibium)
Genes are placed on KEGG's reference pathway by orthology. The organism may not use every step.

[Reaction sequence 1]
1. L-Glutamate => gamma-L-Glutamyl-L-cysteine. ATP + L-Glutamate + L-Cysteine <=> ADP + Orthophosphate + gamma-L-Glutamyl-L-cysteine (R00894, EC 6.3.2.2). Catalysed by glutamate---cysteine ligase: QUB73_23835; glutamate---cysteine ligase / carboxylate-amine ligase: QUB73_16105.
2. gamma-L-Glutamyl-L-cysteine => Glutathione. ATP + gamma-L-Glutamyl-L-cysteine + Glycine <=> ADP + Orthophosphate + Glutathione (R00497, EC 6.3.2.3). Catalysed by glutathione synthase: gshB (QUB73_01230).

[Further reactions]
* 5-Oxoproline => L-Glutamate. ATP + 5-Oxoproline + 2 H2O <=> ADP + Orthophosphate + L-Glutamate (R00251, EC 3.5.2.9). Catalysed by 5-oxoprolinase (ATP-hydrolysing): QUB73_09615.
* NADPH + Glutathione disulfide => NADP+ + Glutathione. 2 Glutathione + NADP+ <=> Glutathione disulfide + NADPH + H+ (R00115, EC 1.8.1.7). Catalysed by glutathione reductase (NADPH): gor (QUB73_18345).
* Glutathione => Glutathione disulfide. Hydrogen peroxide + 2 Glutathione <=> Glutathione disulfide + 2 H2O (R00274, EC 1.11.1.9). Catalysed by glutathione peroxidase: QUB73_25545.
* Glutathione => Cys-Gly + L-Glutamate. Glutathione + H2O <=> Cys-Gly + L-Glutamate (R00494, EC 3.4.19.13). Catalysed by gamma-glutamyltranspeptidase / glutathione hydrolase: QUB73_00895, ggt (QUB73_02465), ggt (QUB73_03480).
* Cys-Gly => Glycine + L-Cysteine. Cys-Gly + H2O <=> L-Cysteine + Glycine (R00899, EC 3.4.11.1, 3.4.11.2). Catalysed by leucyl aminopeptidase: QUB73_17960, QUB73_24710; aminopeptidase N: pepN (QUB73_19995).
* Glutathione + L-Amino acid => (5-L-Glutamyl)-L-amino acid + Cys-Gly. Glutathione + L-Amino acid <=> Cys-Gly + (5-L-Glutamyl)-L-amino acid (R01262, EC 2.3.2.2). Catalysed by gamma-glutamyltranspeptidase / glutathione hydrolase: QUB73_00895, ggt.
* RX + Glutathione => R-S-Glutathione. RX + Glutathione <=> Halide + R-S-Glutathione (R03522, EC 2.5.1.18). Catalysed by glutathione S-transferase: QUB73_01970, QUB73_03415, QUB73_08665, gstA (QUB73_11115), QUB73_11350, QUB73_11975, QUB73_13955, QUB73_17115, QUB73_20330, QUB73_21570, QUB73_21985, QUB73_23190, QUB73_23230, QUB73_23905, QUB73_25145, QUB73_29775, QUB73_30820.
* R-S-Glutathione => R-S-Cysteinylglycine + L-Glutamate. R-S-Glutathione + H2O <=> R-S-Cysteinylglycine + L-Glutamate (R03916, EC 2.3.2.2). Catalysed by gamma-glutamyltranspeptidase / glutathione hydrolase: QUB73_00895, ggt.
* R-S-Cysteinylglycine => S-Substituted L-cysteine + Glycine. R-S-Cysteinylglycine + H2O <=> S-Substituted L-cysteine + Glycine (R04951, EC 3.4.11.1, 3.4.11.2). Catalysed by leucyl aminopeptidase: QUB73_17960, QUB73_24710; aminopeptidase N: pepN.
* Glutathione <=> Cys-Gly + 5-Oxoproline (R11861, EC 4.3.2.7). Catalysed by glutathione-specific gamma-glutamylcyclotransferase: QUB73_02175.
* Glutathione => Glutathione disulfide. 2 Glutathione + ROOH <=> Glutathione disulfide + H2O + ROH (R12578, EC 1.11.1.27). Catalysed by glutaredoxin/glutathione-dependent peroxiredoxin: QUB73_23330.
* NADP+ => NADPH. Isocitrate + NADP+ <=> 2-Oxoglutarate + CO2 + NADPH + H+ (R00267, EC 1.1.1.42). Catalysed by isocitrate dehydrogenase: QUB73_11365, QUB73_11440.
* NADP+ => NADPH. 6-Phospho-D-gluconate + NADP+ <=> D-Ribulose 5-phosphate + CO2 + NADPH + H+ (R01528, EC 1.1.1.44). Catalysed by 6-phosphogluconate dehydrogenase: gndA (QUB73_06205).
* NADP+ => NADPH. beta-D-Glucose 6-phosphate + NADP+ <=> D-Glucono-1,5-lactone 6-phosphate + NADPH + H+ (R02736, EC 1.1.1.363, 1.1.1.49). Catalysed by glucose-6-phosphate 1-dehydrogenase: zwf (QUB73_10410).
* L-Ornithine => Putrescine. L-Ornithine <=> Putrescine + CO2 (R00670, EC 4.1.1.17). Catalysed by ornithine decarboxylase: QUB73_09590, QUB73_11990.

The pathway described above: Glutathione metabolism - Roseibium aggregatum
KEGG pathway ragg00480
Class: Metabolism > Metabolism of other amino acids

[Modules complete in this genome]
* Glutathione biosynthesis, glutamate => glutathione (M00118)
